Pathway: Sphingolipid metabolism - Perca flavescens (yellow perch)
KEGG pathway pflv00600
Organism: Perca flavescens (yellow perch) (Eukaryotes > Animals > Fishes > other Teleostei)
Projected from a reference pathway through KEGG orthologs, so not all of it need apply to this organism.
Class: Metabolism > Lipid metabolism

Sphingosine biosynthesis (module M00099, complete in this genome)
(1) Palmitoyl-CoA => 3-Dehydrosphinganine. Palmitoyl-CoA + L-Serine <=> 3-Dehydrosphinganine + CoA + CO2 (R01281, EC 2.3.1.50). Catalysed by serine palmitoyltransferase: 114546956, sptlc1 (114571547), sptlc3 (114572234), sptlc2b (114573175).
(2) 3-Dehydrosphinganine => Sphinganine. Sphinganine + NADP+ <=> 3-Dehydrosphinganine + NADPH + H+ (R02978, EC 1.1.1.102). Catalysed by 3-dehydrosphinganine reductase: kdsr (114564982).
(3) Sphinganine => Dihydroceramide. Acyl-CoA + Sphinganine <=> CoA + Dihydroceramide (R06517, EC 2.3.1.291, 2.3.1.297, 2.3.1.298, 2.3.1.299). Catalysed by sphingoid base N-stearoyltransferase: cers1 (114562014); sphingoid base N-palmitoyltransferase: cers5 (114553897), 114558757, cers6 (114564086); very-long-chain ceramide synthase: cers2b (114556998), cers4a (114561610), 114565397, cers2a (114568607); very-long-chain ceramide synthase / ultra-long-chain ceramide synthase: cers3a (114554884), cers3b (114560654).
(4) Dihydroceramide => N-Acylsphingosine. Dihydroceramide + 2 Ferrocytochrome b5 + Oxygen + 2 H+ <=> N-Acylsphingosine + 2 Ferricytochrome b5 + 2 H2O (R06519, EC 1.14.19.17). Catalysed by sphingolipid 4-desaturase/C4-monooxygenase: degs2 (114546765), degs1 (114571717).
(5) N-Acylsphingosine => Sphingosine. N-Acylsphingosine + H2O <=> Fatty acid + Sphingosine (R01494, EC 3.5.1.23). Catalysed by alkaline ceramidase: acer1 (114562192), acer2 (114564324); acid ceramidase: asah1b (114546501); neutral ceramidase: asah2 (114548512).

Lactosylceramide biosynthesis (module M00066, complete in this genome)
(1) N-Acylsphingosine => Glucosylceramide. UDP-glucose + N-Acylsphingosine <=> UDP + Glucosylceramide (R01497, EC 2.4.1.80). Catalysed by ceramide glucosyltransferase: ugcg (114570792).
(2) Glucosylceramide => Lactosylceramide. Glucosylceramide + UDP-alpha-D-galactose <=> Lactosylceramide + UDP (R03354, EC 2.4.1.274). Catalysed by beta-1,4-galactosyltransferase 6: b4galt6 (114561163); beta-1,4-galactosyltransferase 5: b4galt5 (114559421).

Sphingosine degradation (module M00100, complete in this genome)
(1) Sphingosine => Sphingosine 1-phosphate. Sphingosine + ATP <=> Sphingosine 1-phosphate + ADP (R01926, EC 2.7.1.91). Catalysed by sphingosine kinase: sphk2 (114557618), sphk1 (114563520), sphk1 (114569310).
(2) Sphingosine 1-phosphate => Ethanolamine phosphate. Sphingosine 1-phosphate <=> Ethanolamine phosphate + Hexadecenal (R06516, EC 4.1.2.27). Catalysed by sphinganine-1-phosphate aldolase: sgpl1 (114571836).

Sulfoglycolipids biosynthesis, ceramide/1-alkyl-2-acylglycerol => sulfatide/seminolipid (module M00067, complete in this genome)
(1) N-Acylsphingosine => Galactosylceramide. UDP-alpha-D-galactose + N-Acylsphingosine <=> UDP + Galactosylceramide (R01500, EC 2.4.1.47). Catalysed by ceramide galactosyltransferase: ugt8 (114546530).
(2) Galactosylceramide => Sulfatide. 3'-Phosphoadenylyl sulfate + Galactosylceramide <=> Adenosine 3',5'-bisphosphate + Sulfatide (R04017, EC 2.8.2.11). Catalysed by galactosylceramide sulfotransferase: gal3st1a (114556046), 114562453, gal3st1b (114571350).
(3) New starting compound: 1-Alkyl-2-acylglycerol => Galactosyl-1-alkyl-2-acylglycerol. 1-Alkyl-2-acylglycerol + UDP-alpha-D-galactose <=> Galactosyl-1-alkyl-2-acylglycerol + UDP (R10804, EC 2.4.1.47). Catalysed by ceramide galactosyltransferase: ugt8.
(4) Galactosyl-1-alkyl-2-acylglycerol => Seminolipid. 3'-Phosphoadenylyl sulfate + Galactosyl-1-alkyl-2-acylglycerol <=> Adenosine 3',5'-bisphosphate + Seminolipid (R10805, EC 2.8.2.11). Catalysed by galactosylceramide sulfotransferase: gal3st1a, 114562453, gal3st1b.

Further reactions
- Dihydroceramide => Sphinganine. Dihydroceramide + H2O <=> Fatty acid + Sphinganine (R06518, EC 3.5.1.23). Catalysed by dihydroceramidase: acer3 (114566374); acid ceramidase: asah1b; neutral ceramidase: asah2.
- Sphinganine => Sphinganine 1-phosphate. ATP + Sphinganine <=> ADP + Sphinganine 1-phosphate (R02976, EC 2.7.1.91). Catalysed by sphingosine kinase: sphk2, sphk1.
- Sphinganine 1-phosphate => Ethanolamine phosphate. Sphinganine 1-phosphate <=> Ethanolamine phosphate + Hexadecanal (R02464, EC 4.1.2.27). Catalysed by sphinganine-1-phosphate aldolase: sgpl1.
- Sphinganine 1-phosphate => Sphinganine. Sphinganine 1-phosphate + H2O <=> Sphinganine + Orthophosphate (R06520, EC 3.1.3.4). Catalysed by phospholipid phosphatase: plpp2a (114546875), 114555793, plpp3 (114561130), plpp2b (114561513), 114565001, ppap2d (114568926), plpp1a (114570824), 114572321; sphingosine-1-phosphate phosphotase 2: sgpp2 (114553071).
- Phytoceramide => Phytosphingosine. Phytoceramide + H2O <=> Fatty acid + Phytosphingosine (R06528, EC 3.5.1.23). Catalysed by acid ceramidase: asah1b; neutral ceramidase: asah2.
- N-Acylsphingosine => Ceramide 1-phosphate. ATP + N-Acylsphingosine <=> ADP + Ceramide 1-phosphate (R01495, EC 2.7.1.138). Catalysed by ceramide kinase: cerk (114550529), zgc:158263 (114559180), 114560396.
- Ceramide 1-phosphate => N-Acylsphingosine. Ceramide 1-phosphate + H2O <=> N-Acylsphingosine + Orthophosphate (R06522, EC 3.1.3.4). Catalysed by phospholipid phosphatase: plpp2a, 114555793, plpp3, plpp2b, 114565001, ppap2d, plpp1a, 114572321; sphingosine-1-phosphate phosphotase 2: sgpp2.
- Galactosylceramide => N-Acylsphingosine. Galactosylceramide + H2O <=> D-Galactose + N-Acylsphingosine (R03617, EC 3.2.1.46). Catalysed by galactosylceramidase: galcb (114546547).
- Sphingomyelin => N-Acylsphingosine. Sphingomyelin + H2O <=> N-Acylsphingosine + Choline phosphate (R02541, EC 3.1.4.12). Catalysed by sphingomyelin phosphodiesterase: smpd1 (114567221); sphingomyelin phosphodiesterase 2: smpd2b (114554885); sphingomyelin phosphodiesterase 3: smpd5 (114557164), smpd3 (114560789); sphingomyelin phosphodiesterase 4: smpd4 (114554024); ectonucleotide pyrophosphatase/phosphodiesterase family member 7: 114556782, enpp7 (114570185).
- N-Acylsphingosine <=> Sphingomyelin. N-Acylsphingosine + Phosphatidylcholine <=> Sphingomyelin + 1,2-Diacyl-sn-glycerol (R08969, EC 2.7.8.27). Catalysed by sphingomyelin synthase / ceramide phosphoethanolamine synthase / phosphatidylethanolamine phospholipase C: sgms2a (114545433), sgms1a (114572166), 114574061.
- N-Acylsphingosine => Ceramide phosphoethanolamine. Phosphatidylethanolamine + N-Acylsphingosine <=> Ceramide phosphoethanolamine + 1,2-Diacyl-sn-glycerol (R13541, EC 2.7.8.48). Catalysed by sphingomyelin synthase / ceramide phosphoethanolamine synthase / phosphatidylethanolamine phospholipase C: sgms2a, sgms1a, 114574061; ceramide phosphoethanolamine synthase / phosphatidylethanolamine phospholipase C: samd8 (114547768), 114572193.
- Digalactosylceramide => Galactosylceramide. Digalactosylceramide + H2O <=> Galactosylceramide + D-Galactose (R04019, EC 3.2.1.22). Catalysed by alpha-galactosidase: gla (114562536).
- Sulfatide => Galactosylceramide. Sulfatide + H2O <=> Galactosylceramide + Sulfate (R04856, EC 3.1.6.8). Catalysed by arylsulfatase A: arsa (114559915).
- Digalactosylceramide => Digalactosylceramide sulfate. 3'-Phosphoadenylyl sulfate + Digalactosylceramide <=> Adenosine 3',5'-bisphosphate + Digalactosylceramide sulfate (R05105, EC 2.8.2.11). Catalysed by galactosylceramide sulfotransferase: gal3st1a, 114562453, gal3st1b.
- Sphingosine => N-Acylsphingosine. Acyl-CoA + Sphingosine <=> CoA + N-Acylsphingosine (R01496, EC 2.3.1.291, 2.3.1.297, 2.3.1.298, 2.3.1.299). Catalysed by sphingoid base N-stearoyltransferase: cers1; sphingoid base N-palmitoyltransferase: cers5, 114558757, cers6; very-long-chain ceramide synthase: cers2b, cers4a, 114565397, cers2a; very-long-chain ceramide synthase / ultra-long-chain ceramide synthase: cers3a, cers3b.
- Sphingosine => Psychosine. UDP-alpha-D-galactose + Sphingosine <=> UDP + Psychosine (R01928, EC 2.4.1.47). Catalysed by ceramide galactosyltransferase: ugt8.
- Psychosine => Sphingosine. Psychosine + H2O <=> D-Galactose + Sphingosine (R13179, EC 3.2.1.46). Catalysed by galactosylceramidase: galcb.
- Glucosylceramide => N-Acylsphingosine. Glucosylceramide + H2O <=> D-Glucose + N-Acylsphingosine (R01498, EC 3.2.1.45). Catalysed by glucosylceramidase: gba1 (114556538); non-lysosomal glucosylceramidase: gba2 (114573967).
- Lactosylceramide => Glucosylceramide. Lactosylceramide + H2O <=> Glucosylceramide + D-Galactose (R03355, EC 3.2.1.23). Catalysed by beta-galactosidase: glb1 (114569096).
- Lactosylceramide => Lactosylceramide sulfate. 3'-Phosphoadenylyl sulfate + Lactosylceramide <=> Adenosine 3',5'-bisphosphate + Lactosylceramide sulfate (R12960, EC 2.8.2.11). Catalysed by galactosylceramide sulfotransferase: gal3st1a, 114562453, gal3st1b.
- Lactosylceramide sulfate => Lactosylceramide. Lactosylceramide sulfate + H2O <=> Lactosylceramide + Sulfate (R12961, EC 3.1.6.8). Catalysed by arylsulfatase A: arsa.
- Lactosylceramide sulfate => Gangliotriaosylceramide-II3 sulfate. UDP-N-acetyl-D-galactosamine + Lactosylceramide sulfate <=> UDP + Gangliotriaosylceramide-II3 sulfate (R12962, EC 2.4.1.92). Catalysed by (N-Acetylneuraminyl)-galactosylglucosylceramide N-acetylgalactosaminyltransferase: b4galnt1b (114554065), b4galnt1a (114559465).
- Gangliotriaosylceramide-II3 sulfate => Lactosylceramide sulfate. Gangliotriaosylceramide-II3 sulfate + H2O <=> Lactosylceramide sulfate + N-Acetyl-D-galactosamine (R12963, EC 3.2.1.52). Catalysed by hexosaminidase: hexa (114560735), hexb (114570761).
- Sphingosine 1-phosphate => Sphingosine. Sphingosine 1-phosphate + H2O <=> Sphingosine + Orthophosphate (R06521, EC 3.1.3.4). Catalysed by phospholipid phosphatase: plpp2a, 114555793, plpp3, plpp2b, 114565001, ppap2d, plpp1a, 114572321; sphingosine-1-phosphate phosphotase 2: sgpp2.
- GM4 => Galactosylceramide. Galactosylceramide + N-Acetylneuraminate <=> GM4 + H2O (R04018, EC 3.2.1.18). Catalysed by sialidase-1: neu1 (114568215); sialidase-2/3/4: neu4 (114552570), neu3.1 (114567127), 114573962.
- Globoside => alpha-D-Galactosyl-(1->4)-beta-D-galactosyl-(1->4)-beta-D-glucosyl-(1<->1)-ceramide. alpha-D-Galactosyl-(1->4)-beta-D-galactosyl-(1->4)-beta-D-glucosyl-(1<->1)-ceramide + N-Acetyl-D-galactosamine <=> Globoside + H2O (R04184, EC 3.2.1.52). Catalysed by hexosaminidase: hexa, hexb.
- alpha-D-Galactosyl-(1->4)-beta-D-galactosyl-(1->4)-beta-D-glucosyl-(1<->1)-ceramide => Lactosylceramide. alpha-D-Galactosyl-(1->4)-beta-D-galactosyl-(1->4)-beta-D-glucosyl-(1<->1)-ceramide + H2O <=> D-Galactose + Lactosylceramide (R03618, EC 3.2.1.22). Catalysed by alpha-galactosidase: gla.
- D-Galactosyl-N-acetyl-D-galactosaminyl-(N-acetylneuraminyl)-D-galactosyl-D-glucosylceramide => N-Acetyl-D-galactosaminyl-(N-acetylneuraminyl)-D-galactosyl-D-glucosylceramide. D-Galactosyl-N-acetyl-D-galactosaminyl-(N-acetylneuraminyl)-D-galactosyl-D-glucosylceramide + H2O <=> N-Acetyl-D-galactosaminyl-(N-acetylneuraminyl)-D-galactosyl-D-glucosylceramide + D-Galactose (R04633, EC 3.2.1.23). Catalysed by beta-galactosidase: glb1.
- N-Acetyl-D-galactosaminyl-(N-acetylneuraminyl)-D-galactosyl-D-glucosylceramide => GM3. N-Acetyl-D-galactosaminyl-(N-acetylneuraminyl)-D-galactosyl-D-glucosylceramide + H2O <=> GM3 + N-Acetyl-D-galactosamine (R04586, EC 3.2.1.52). Catalysed by hexosaminidase: hexa, hexb.
- GM3 => Lactosylceramide. Lactosylceramide + N-Acetylneuraminate <=> GM3 + H2O (R03491, EC 3.2.1.18). Catalysed by sialidase-1: neu1; sialidase-2/3/4: neu4, neu3.1, 114573962.
- GA1 => GA2. GA1 + H2O <=> GA2 + D-Galactose (R05112, EC 3.2.1.23). Catalysed by beta-galactosidase: glb1.
- GA2 => Lactosylceramide. GA2 + H2O <=> Lactosylceramide + N-Acetyl-D-galactosamine (R03492, EC 3.2.1.52). Catalysed by hexosaminidase: hexa, hexb.
- D-Glucosylsphingosine => Sphingosine. D-Glucosylsphingosine + H2O <=> D-Glucose + Sphingosine (R13178, EC 3.2.1.45). Catalysed by glucosylceramidase: gba1; non-lysosomal glucosylceramidase: gba2.

Other genes on the map
- sftpbb (114555463): saposin [K12382]
- psap (114571703): saposin [K12382]
- gm2a (114562890): ganglioside GM2 activator [K12383]

Modules complete in this genome
- Lactosylceramide biosynthesis (M00066)
- Sphingosine biosynthesis (M00099)
- Sphingosine degradation (M00100)
- Sulfoglycolipids biosynthesis, ceramide/1-alkyl-2-acylglycerol => sulfatide/seminolipid (M00067)
- Ceramide biosynthesis (M00094)
